EMBL GEMs Mesoplasma photuris ATCC 49581: Transport, Outer Membrane
Organism: Mesoplasma photuris ATCC 49581
3 reactions.
The model file names no subsystems; reactions are grouped by the subsystem or pathway that their identifiers have in BiGG, VMH, KEGG or MetaCyc, so a group may be only a fragment of its pathway.

reaction | equation | compartment | EC | gene rule | PMID
4-hydroxybenzaldehyde transport via diffusion (extracellular to periplasm) | 4-Hydroxybenzaldehyde [extracellular space] <=> 4-Hydroxybenzaldehyde [periplasm] | several | - | - | -
4-Hydroxybenzoate transport (extracellular) | 4-Hydroxybenzoate [extracellular space] <=> 4-Hydroxybenzoate [periplasm] | several | - | - | -
Benzaldehyde transport via diffusion (Extra-organism to periplasm) | Benzaldehyde [periplasm] <=> Benzaldehyde [extracellular space] | several | - | - | -